Organism: Hymenobacter rubripertinctus. Proteins placed by automatic annotation (unreviewed entries).

Sub-pathway: pyridoxal 5'-phosphate from pyridoxine 5'-phosphate
Step 1 of 1: pyridoxal 5'-phosphate synthase (EC 1.4.3.5). Genes: pdxH (D0T11_01485, A0A418R8S0)
  pyridoxine 5'-phosphate + O2 = pyridoxal 5'-phosphate + H2O2 [RHEA:15149]
  pyridoxamine 5'-phosphate + O2 + H2O = pyridoxal 5'-phosphate + H2O2 + NH4(+) [RHEA:15817]

Pathway: pyridoxal 5'-phosphate salvage (cofactor metabolism) in Hymenobacter rubripertinctus.
